A KEGG organism pathway
Organism: Candidatus Mycobacterium wuenschmannii (Prokaryotes > Bacteria > Actinomycetota > Mycobacterium)
Genes are placed on KEGG's reference pathway by orthology. The organism may not use every step.

[Reaction sequence 1 (genes listed for only part of it)]
1. Geranylgeranyl diphosphate => Prephytoene diphosphate. 2 Geranylgeranyl diphosphate <=> Diphosphate + Prephytoene diphosphate (R02065, EC 2.5.1.32). Catalysed by 15-cis-phytoene synthase: PT015_01115.
2. Prephytoene diphosphate => 15-cis-Phytoene. Prephytoene diphosphate <=> Diphosphate + 15-cis-Phytoene (R04218, EC 2.5.1.32). Catalysed by 15-cis-phytoene synthase: PT015_01115.
3. 15-cis-Phytoene => 15,9'-dicis-Phytofluene. Reaction R09653. No gene is listed for this step.
4. 15,9'-dicis-Phytofluene => 9,15,9'-tricis-zeta-Carotene. Reaction R09654. No gene is listed for this step.
5. 9,15,9'-tricis-zeta-Carotene => 9,9'-dicis-zeta-Carotene. Reaction R09655. No gene is listed for this step.
6. 9,9'-dicis-zeta-Carotene => 7,9,9'-tricis-Neurosporene. Reaction R09656. No gene is listed for this step.
7. 7,9,9'-tricis-Neurosporene => 7,9,7',9'-tetracis-Lycopene. Reaction R09658. No gene is listed for this step.
8. 7,9,7',9'-tetracis-Lycopene => Lycopene. Reaction R07512. No gene is listed for this step.
9. From the product of step 2: 15-cis-Phytoene => all-trans-Phytofluene. 15-cis-Phytoene + Acceptor <=> all-trans-Phytofluene + Reduced acceptor (R09692, EC 1.3.99.28, 1.3.99.29, 1.3.99.31). Catalysed by phytoene desaturase: crtI (PT015_01120).
10. all-trans-Phytofluene => all-trans-zeta-Carotene. all-trans-Phytofluene + Acceptor <=> all-trans-zeta-Carotene + Reduced acceptor (R04787, EC 1.3.99.28, 1.3.99.29, 1.3.99.31). Catalysed by phytoene desaturase: crtI.
11. all-trans-zeta-Carotene => all-trans-Neurosporene. all-trans-zeta-Carotene + Reduced acceptor + Oxygen <=> all-trans-Neurosporene + 2 H2O + Acceptor (R04798, EC 1.3.99.26, 1.3.99.28, 1.3.99.31). Catalysed by phytoene desaturase: crtI.
12. all-trans-Neurosporene => Lycopene. all-trans-Neurosporene + Reduced acceptor + Oxygen <=> Lycopene + Acceptor + 2 H2O (R04800, EC 1.3.99.26, 1.3.99.31). Catalysed by phytoene desaturase: crtI.

[Further reactions]
* Prephytoene diphosphate => 15-cis-Phytoene. Prephytoene diphosphate <=> all-trans-Phytoene + Diphosphate (R07270, EC 2.5.1.32). Catalysed by 15-cis-phytoene synthase: PT015_01115.
* gamma-Carotene => Chlorobactene. gamma-Carotene + 2 Acceptor <=> Chlorobactene + 2 Reduced acceptor (R07541, EC 1.3.99.39). Catalysed by carotenoid phi-ring synthase / carotenoid chi-ring synthase: PT015_01095.
* beta-Carotene => beta-Isorenieratene. beta-Carotene + 2 Acceptor <=> beta-Isorenieratene + 2 Reduced acceptor (R07857, EC 1.3.99.39). Catalysed by carotenoid phi-ring synthase / carotenoid chi-ring synthase: PT015_01095.
* beta-Isorenieratene => Isorenieratene. beta-Isorenieratene + 2 Acceptor <=> Isorenieratene + 2 Reduced acceptor (R07858, EC 1.3.99.39). Catalysed by carotenoid phi-ring synthase / carotenoid chi-ring synthase: PT015_01095.

Name of this pathway: Carotenoid biosynthesis - Candidatus Mycobacterium wuenschmannii
KEGG pathway mwu00906
Class: Metabolism > Metabolism of terpenoids and polyketides

[Modules complete in this genome]
* Lycopene biosynthesis, geranylgeranyl-PP => lycopene (M00097)
